MapMan bin: RNA processing > messenger ribonucleoparticle (mRNP) export > TREX/THO mRNP trafficking complex > UAP56-associated mRNA export factor (MOS11)
Species: Cardamine hirsuta
Database: MapMan bin assignment (PLAZA 5.0)
Identifier: 16.10.1.4
Parent bin: RNA processing > messenger ribonucleoparticle (mRNP) export > TREX/THO mRNP trafficking complex

Genes assigned to this bin (1):
- CARHR210610
